# Rhodococcus gordoniae DND3

Carbohydrate-active enzymes of this genome, by CAZy family (locus or protein name [GenBank protein]).
Taxonomy ID: 223392
Lineage: cellular organisms; Bacteria; Bacillati; Actinomycetota; Actinomycetes; Mycobacteriales; Nocardiaceae; Rhodococcus
Glycoside Hydrolases (GH) in 37 proteins; GlycosylTransferases (GT) in 56 proteins; Carbohydrate Esterases (CE) in 5 proteins; Carbohydrate-Binding Modules (CBM) in 4 proteins

GH2 (1): NMQ04_19600 [UTT48403.1]
GH3 (2): NMQ04_18290 [UTT48159.1]; NMQ04_06565 [UTT49851.1]
GH13 (5): NMQ04_12495 (TreY) [UTT47113.1]; NMQ04_12515 (TreZ) [UTT47117.1]; NMQ04_07920 [UTT50637.1]; NMQ04_03770 (TreS) [UTT49335.1]; NMQ04_07555 [UTT50030.1]
GH15 (3): NMQ04_13400 [UTT47276.1]; NMQ04_04345 [UTT49441.1]; NMQ04_02420 (OtsB) [UTT49082.1]
GH19 (1): NMQ04_10530 [UTT50552.1]
GH23 (2): NMQ04_23105 [UTT51259.1]; NMQ04_22815 [UTT51215.1]
GH26 (1): NMQ04_11420 [UTT46924.1]
GH39 (2): NMQ04_18015 [UTT48106.1]; NMQ04_18025 [UTT48108.1]
GH57 (1): NMQ04_13740 [UTT50716.1]
GH63 (1): NMQ04_20740 [UTT48611.1]
GH65 (1): NMQ04_10960 [UTT46841.1]
GH76 (1): NMQ04_17290 [UTT47975.1]
GH77 (1): NMQ04_07095 (MalQ) [UTT49948.1]
GH79 (1): NMQ04_22495 [UTT51094.1]
GH178 (1): NMQ04_03550 [UTT49293.1]
GHnc (10): NMQ04_18100 [UTT48122.1]; NMQ04_14090 [UTT47397.1]; NMQ04_10310 [UTT50514.1]; NMQ04_04865 [UTT49540.1]; NMQ04_05755 [UTT49706.1]; NMQ04_05285 [UTT49617.1]; NMQ04_05170 [UTT49595.1]; NMQ04_05975 [UTT49743.1]; NMQ04_05980 [UTT49744.1]; NMQ04_03955 [UTT49370.1]
GT1 (2): NMQ04_14870 [UTT47534.1]; NMQ04_06370 [UTT49815.1]
GT2 (12): NMQ04_17655 [UTT48040.1]; NMQ04_11245 [UTT46893.1]; NMQ04_18090 [UTT48120.1]; NMQ04_13865 [UTT47356.1]; NMQ04_15495 (MftF) [UTT47646.1]; NMQ04_14490 [UTT47465.1]; NMQ04_03800 [UTT49341.1]; NMQ04_05105 [UTT49582.1]; NMQ04_12715 [UTT50703.1]; NMQ04_00795 [UTT50822.1]; NMQ04_01005 [UTT48834.1]; NMQ04_00950 [UTT48825.1]
GT4 (19): NMQ04_17990 [UTT48101.1]; NMQ04_15915 [UTT47722.1]; NMQ04_17670 [UTT48043.1]; NMQ04_13745 [UTT47337.1]; NMQ04_16210 (MshA) [UTT47775.1]; NMQ04_18075 [UTT48117.1]; NMQ04_17640 (fragment) [UTT48037.1]; NMQ04_17660 (fragment) [UTT48041.1]; NMQ04_12795 [UTT47168.1]; NMQ04_17665 [UTT48042.1]; NMQ04_18335 [UTT48167.1]; NMQ04_18005 [UTT48104.1]; NMQ04_18070 [UTT48116.1]; NMQ04_05935 (GlgA) [UTT49736.1]; NMQ04_05065 [UTT49575.1]; NMQ04_05100 [UTT49581.1]; NMQ04_09370 [UTT50342.1]; NMQ04_05095 [UTT49580.1]; NMQ04_03540 [UTT49291.1]
GT20 (2): NMQ04_16440 [UTT47817.1]; NMQ04_03015 [UTT49198.1]
GT28 (1): NMQ04_12635 (MurG) [UTT47139.1]
GT35 (1): NMQ04_07560 (GlgP) [UTT50031.1]
GT39 (1): NMQ04_04805 [UTT49528.1]
GT51 (3): NMQ04_20615 [UTT48587.1]; NMQ04_20575 [UTT48580.1]; NMQ04_01905 [UTT50572.1]
GT53 (3): NMQ04_13830 [UTT47351.1]; NMQ04_00860 [UTT48810.1]; NMQ04_00855 [UTT48809.1]
GT81 (1): NMQ04_05910 [UTT49732.1]
GT83 (1): NMQ04_00955 [UTT48826.1]
GT85 (1): NMQ04_00905 [UTT50827.1]
GT87 (3): NMQ04_19790 [UTT48438.1]; NMQ04_00255 [UTT48702.1]; NMQ04_05775 (fragment) [UTT49709.1]
GT89 (1): NMQ04_00810 (fragment) [UTT50824.1]
GT119 (3): NMQ04_12640 (FtsW) [UTT50702.1]; NMQ04_00190 [UTT48690.1]; NMQ04_06885 [UTT49909.1]
GTnc (2): NMQ04_17010 [UTT47922.1]; NMQ04_17015 [UTT47923.1]
CE1 (3): NMQ04_00815 [UTT48803.1]; NMQ04_03720 [UTT49325.1]; NMQ04_00820 [UTT50825.1]
CE14 (2): NMQ04_05805 (MshB) [UTT49715.1]; NMQ04_05300 (McA) [UTT49620.1]
CBM48+GH13 (3): NMQ04_12490 (GlgX) [UTT47112.1]; NMQ04_13795 (GlgX) [UTT50717.1]; NMQ04_07550 (GlgB) [UTT50629.1]
CBM50+CBM50 (1): NMQ04_10905 (fragment) [UTT46830.1]